Pathway: Pentose and glucuronate interconversions - Ligilactobacillus murinus
KEGG pathway lmur00040
Organism: Ligilactobacillus murinus (Prokaryotes > Bacteria > Bacilli > Ligilactobacillus)
Derived from the reference map by orthology, which does not show that the pathway is active here.
Only part of this genome's gene assignments is listed here.
Class: Metabolism > Carbohydrate metabolism

## Reactions
  D-Glucose 1-phosphate => UDP-glucose. UTP + D-Glucose 1-phosphate <=> Diphosphate + UDP-glucose (R00289, EC 2.7.7.9). Catalysed by UTP--glucose-1-phosphate uridylyltransferase: galU (CPS94_06490).
  3-Dehydro-L-gulonate 6-phosphate => L-Xylulose 5-phosphate. 3-Dehydro-L-gulonate 6-phosphate + H+ <=> L-Xylulose 5-phosphate + CO2 (R07125, EC 4.1.1.85). Catalysed by 3-dehydro-L-gulonate-6-phosphate decarboxylase: ulaD (CPS94_07750).
  D-Ribulose 5-phosphate <=> D-Xylulose 5-phosphate (R01529, EC 5.1.3.1). Catalysed by ribulose-phosphate 3-epimerase: CPS94_04245.
  L-Ribulose 5-phosphate <=> L-Xylulose 5-phosphate (R03244, EC 5.1.3.22). Catalysed by L-ribulose-5-phosphate 3-epimerase: CPS94_07745.
  L-Ribulose 5-phosphate <=> D-Xylulose 5-phosphate (R05850, EC 5.1.3.4). Catalysed by L-ribulose-5-phosphate 4-epimerase: araD (CPS94_07740).
